A KEGG organism pathway
Organism: Mycolicibacterium phlei (Prokaryotes > Bacteria > Actinomycetota > Mycolicibacterium)
Derived from the reference map by orthology, which does not show that the pathway is active here.
Only part of this genome's gene assignments is listed here.

## Interactions and regulation (reference wiring, genes placed by orthology)
  Key: -> activation, -| inhibition, => induced expression, =| repressed expression, --- binding, -+- dissociation, ..> indirect effect, -/- lost interaction, ... state change.
  Cobamide coenzyme -> mutB/mutA
  Cobamide coenzyme --- MPHLCCUG_02854 [MMAA]
  MPHLCCUG_02854 [MMAA] --- mutB/mutA

## Genes
  metH (MPHLCCUG_03249): 5-methyltetrahydrofolate--homocysteine methyltransferase [K00548; EC 2.1.1.13]
  mutB (MPHLCCUG_02855): Methylmalonyl-CoA mutase large subunit [K01847; EC 5.4.99.2]
  mutA (MPHLCCUG_02856): Methylmalonyl-CoA mutase small subunit [K01847; EC 5.4.99.2]
  MPHLCCUG_02854: putative GTPase [K07588; EC 3.6.5.-]

The pathway described above: Cobalamin transport and metabolism - Mycolicibacterium phlei
KEGG pathway mphl04980
Class: Organismal Systems > Digestive system
